# Pinene, camphor and geraniol degradation - Sanguibacter sp. HDW7
KEGG pathway sanw00907
Organism: Sanguibacter sp. HDW7 (Prokaryotes > Bacteria > Actinomycetota > Sanguibacter)
Derived from the reference map by orthology, which does not show that the pathway is active here.
Class: Metabolism > Metabolism of terpenoids and polyketides

[Reactions]
- 7-Methyl-3-oxo-6-octenoyl-CoA => 5-Methylhex-4-enoyl-CoA. 7-Methyl-3-oxo-6-octenoyl-CoA + CoA <=> 5-Methylhex-4-enoyl-CoA + Acetyl-CoA (R08091, EC 2.3.1.16). Catalysed by acetyl-CoA acyltransferase: G7063_08395.
- 5-Methyl-3-oxo-4-hexenoyl-CoA => 3-Methylcrotonyl-CoA. 5-Methyl-3-oxo-4-hexenoyl-CoA + CoA <=> 3-Methylcrotonyl-CoA + Acetyl-CoA (R08095, EC 2.3.1.16). Catalysed by acetyl-CoA acyltransferase: G7063_08395.
